Fatty acid beta-oxidation in Phytohabitans flavus

Class: Lipid metabolism. Proteins placed by automatic annotation (unreviewed entries).

Member: 3-hydroxyacyl-CoA dehydrogenase (EC 1.1.1.35). Genes: Pflav_088930 (A0A6F8Y8Y6)
  a (3S)-3-hydroxyacyl-CoA + NAD(+) = a 3-oxoacyl-CoA + NADH + H(+) [RHEA:22432]
Other members. Genes: Pflav_012880 (A0A6F8XM58)
